L-lysine biosynthesis via AAA pathway in Flavobacterium frigoris PS1

Class: Amino-acid biosynthesis. Proteins placed by automatic annotation (unreviewed entries).

Sub-pathway: L-lysine from L-alpha-aminoadipate (fungal route)
Step 3 of 3: saccharopine dehydrogenase (NAD(+), L-lysine-forming) (EC 1.5.1.7). Genes: HJ01_02220 (H7FTL9)
  L-saccharopine + NAD(+) + H2O = L-lysine + 2-oxoglutarate + NADH + H(+) [RHEA:12440]
